Organism: Salinibacillus kushneri. Proteins placed by automatic annotation (unreviewed entries).

Sub-pathway: L-lactaldehyde and glycerone phosphate from L-fucose
Step 1 of 3: L-fucose isomerase (EC 5.3.1.25). Genes: fucI (SAMN05421676_101361, A0A1H9Z137)
  L-fucose = L-fuculose [RHEA:17233]

Pathway: L-fucose degradation (carbohydrate degradation) in Salinibacillus kushneri.
